Organism: Leeia aquatica. Proteins placed by automatic annotation (unreviewed entries).

Member: 3-deoxy-8-phosphooctulonate synthase (EC 2.5.1.55). Genes: kdsA (HF682_11665, A0A847SEV8)
  D-arabinose 5-phosphate + phosphoenolpyruvate + H2O = 3-deoxy-alpha-D-manno-2-octulosonate-8-phosphate + phosphate [RHEA:14053]

Pathway: lipopolysaccharide biosynthesis (bacterial outer membrane biogenesis) in Leeia aquatica.
